# RNA processing > pre-mRNA splicing > U1/U2/U4/U5-associated Sm accessory ribonucleoprotein complex > component Sm-E

Organism: Triticum aestivum
Source: MapMan bin assignment (PLAZA 5.0)

Genes assigned to this bin (4):
LOC123132020, LOC123147398, LOC123157702, LOC123166120

Identifier: 16.2.2.5
Parent bin: RNA processing > pre-mRNA splicing > U1/U2/U4/U5-associated Sm accessory ribonucleoprotein complex
